A KEGG organism pathway
Organism: Emticicia oligotrophica (Prokaryotes > Bacteria > Bacteroidota > Emticicia)
Projected from a reference pathway through KEGG orthologs, so not all of it need apply to this organism.
Only part of this genome's gene assignments is listed here.

Reaction sequence 1 (genes listed for only part of it):
1. Chorismate <=> Isochorismate (R01717, EC 5.4.4.2). Catalysed by isochorismate synthase: Emtol_2355.
2. Isochorismate => 2-Succinyl-5-enolpyruvyl-6-hydroxy-3-cyclohexene-1-carboxylate. Isochorismate + 2-Oxoglutarate <=> 2-Succinyl-5-enolpyruvyl-6-hydroxy-3-cyclohexene-1-carboxylate + CO2 (R08165, EC 2.2.1.9). Catalysed by 2-succinyl-5-enolpyruvyl-6-hydroxy-3-cyclohexene-1-carboxylate synthase: Emtol_4190.
3. 2-Succinyl-5-enolpyruvyl-6-hydroxy-3-cyclohexene-1-carboxylate => (1R,6R)-6-Hydroxy-2-succinylcyclohexa-2,4-diene-1-carboxylate. Reaction R08166.
4. (1R,6R)-6-Hydroxy-2-succinylcyclohexa-2,4-diene-1-carboxylate => 2-Succinylbenzoate. Reaction R04031.
5. 2-Succinylbenzoate => 2-Succinylbenzoyl-CoA. ATP + 2-Succinylbenzoate + CoA <=> AMP + Diphosphate + 2-Succinylbenzoyl-CoA (R04030, EC 6.2.1.26). Catalysed by o-succinylbenzoate---CoA ligase: Emtol_4005.
6. 2-Succinylbenzoyl-CoA <=> 1,4-Dihydroxy-2-naphthoyl-CoA. 2-Succinylbenzoyl-CoA <=> 1,4-Dihydroxy-2-naphthoyl-CoA + H2O (R07263, EC 4.1.3.36). Catalysed by naphthoate synthase: Emtol_1517.
7. 1,4-Dihydroxy-2-naphthoyl-CoA => 1,4-Dihydroxy-2-naphthoate. 1,4-Dihydroxy-2-naphthoyl-CoA + H2O <=> 1,4-Dihydroxy-2-naphthoate + CoA (R07262, EC 3.1.2.28). Catalysed by 1,4-dihydroxy-2-naphthoyl-CoA hydrolase: Emtol_0626.
8. 1,4-Dihydroxy-2-naphthoate + all-trans-Polyprenyl diphosphate => Demethylmenaquinol. all-trans-Polyprenyl diphosphate + 1,4-Dihydroxy-2-naphthoate <=> Demethylmenaquinol + Diphosphate + CO2 (R10757, EC 2.5.1.74). Catalysed by 1,4-dihydroxy-2-naphthoate polyprenyltransferase: Emtol_3508.
9. Demethylmenaquinol => Menaquinol. Demethylmenaquinol + S-Adenosyl-L-methionine <=> Menaquinol + S-Adenosyl-L-homocysteine (R09736, EC 2.1.1.163). Catalysed by demethylmenaquinone methyltransferase / 2-methoxy-6-polyprenyl-1,4-benzoquinol methylase: Emtol_2510.

Further reactions:
  2-Methoxy-6-all-trans-polyprenyl-1,4-benzoquinol => 5-Methoxy-2-methyl-3-(all-trans-polyprenyl)benzene-1,4-diol. S-Adenosyl-L-methionine + 2-Methoxy-6-all-trans-polyprenyl-1,4-benzoquinol <=> S-Adenosyl-L-homocysteine + 5-Methoxy-2-methyl-3-(all-trans-polyprenyl)benzene-1,4-diol (R09737, EC 2.1.1.201). Catalysed by demethylmenaquinone methyltransferase / 2-methoxy-6-polyprenyl-1,4-benzoquinol methylase: Emtol_2510.
  Phylloquinone => Phylloquinol. Phylloquinone + NADH + H+ <=> Phylloquinol + NAD+ (R03816, EC 1.6.5.2). Catalysed by NAD(P)H dehydrogenase (quinone): Emtol_2651.
  Menaquinone => Menaquinol. Menaquinone + H+ + NADH <=> Menaquinol + NAD+ (R02964, EC 1.6.5.2). Catalysed by NAD(P)H dehydrogenase (quinone): Emtol_2651.
  3-(4-Hydroxyphenyl)pyruvate => Homogentisate. 3-(4-Hydroxyphenyl)pyruvate + Oxygen <=> Homogentisate + CO2 (R02521, EC 1.13.11.27). Catalysed by 4-hydroxyphenylpyruvate dioxygenase: Emtol_3646.
  2-Polyprenyl-6-methoxy-1,4-benzoquinone + S-Adenosyl-L-methionine <=> 2-Polyprenyl-3-methyl-6-methoxy-1,4-benzoquinone + S-Adenosyl-L-homocysteine (R08774). Catalysed by demethylmenaquinone methyltransferase / 2-methoxy-6-polyprenyl-1,4-benzoquinol methylase: Emtol_2510.

Name of this pathway: Ubiquinone and other terpenoid-quinone biosynthesis - Emticicia oligotrophica
KEGG pathway eol00130
Class: Metabolism > Metabolism of cofactors and vitamins

Ubiquinone (UQ), also called coenzyme Q, and plastoquinone (PQ) are electron carriers in oxidative phosphorylation and photosynthesis, respectively. The quinoid nucleus of ubiquinone is derived from the shikimate pathway; 4-hydroxybenzoate is directly formed from chorismate in bacteria, while it can be formed from either chorismate or tyrosine in yeast. The following biosynthesis of terpenoid moiety involves reactions of prenylation, decarboxylation, and three hydroxylations alternating with three methylations. The order of these reactions are somewhat different between bacteria and yeast. Phylloquinone (vitamin K1), menaquinone (vitamin K2), and tocopherol (vitamin E) are fat-soluble vitamins. Phylloquinone is a compound present in all photosynthetic plants serving as a cofactor for photosystem I-mediated electron transport. Menaquinone is an obligatory component of the electron-transfer pathway in bacteria.
